A KEGG organism pathway
Organism: Peribacillus sp. R9-11 (Prokaryotes > Bacteria > Bacilli > Peribacillus)
Genes are placed on KEGG's reference pathway by orthology. The organism may not use every step.

## Genes
  mutS (RE409_09230): (GenBank) DNA mismatch repair protein MutS [K03555]
  RE409_20500: endonuclease MutS2 [K07456]
  RE409_23290: endonuclease MutS2 [K07456]
  mutL (RE409_09235): (GenBank) DNA mismatch repair endonuclease MutL [K03572]
  pcrA (RE409_02080): (GenBank) DNA helicase PcrA [K03657; EC 5.6.2.4]
  RE409_07040: ATP-dependent helicase [K03657; EC 5.6.2.4]
  RE409_16340: UvrD-helicase domain-containing protein [K03657; EC 5.6.2.4]
  helD (RE409_22580): (GenBank) RNA polymerase recycling motor HelD [K03657; EC 5.6.2.4]
  xseA (RE409_18635): (GenBank) exodeoxyribonuclease VII large subunit [K03601; EC 3.1.11.6]
  RE409_18630: exodeoxyribonuclease VII small subunit [K03602; EC 3.1.11.6]
  recJ (RE409_19890): (GenBank) single-stranded-DNA-specific exonuclease RecJ [K07462; EC 3.1.-.-]
  ssb (RE409_27630): (GenBank) single-stranded DNA-binding protein [K03111]
  dnaE (RE409_20795): (GenBank) DNA polymerase III subunit alpha [K02337; EC 2.7.7.7]
  RE409_08980: PolC-type DNA polymerase III [K03763; EC 2.7.7.7]
  dnaN (RE409_00010): (GenBank) DNA polymerase III subunit beta [K02338; EC 2.7.7.7]
  dnaX (RE409_00125): (GenBank) DNA polymerase III subunit gamma/tau [K02343; EC 2.7.7.7]
  holA (RE409_19260): (GenBank) DNA polymerase III subunit delta [K02340; EC 2.7.7.7]
  holB (RE409_00200): (GenBank) DNA polymerase III subunit delta' [K02341; EC 2.7.7.7]
  RE409_15845: exonuclease domain-containing protein [K02342; EC 2.7.7.7]
  ligA (RE409_02085): (GenBank) NAD-dependent DNA ligase LigA [K01972; EC 6.5.1.2]

This pathway is Mismatch repair - Peribacillus sp. R9-11.
KEGG pathway peri03430
Class: Genetic Information Processing > Replication and repair
